One subsystem of 16bestgem Chordaria linearis, a genome-scale metabolic model of Chordaria linearis: 11 reactions and 25 genes.

1. acyl-CoA:glycerone-phosphate O-acyltransferase
   a long-chain fatty acyl-CoA + glycerone phosphate => a 1-long-chain acyl-glycerone 3-phosphate + CoA  (cytosol)
   Genes: (C_linearis_contig132_2619_1) or (C_linearis_contig20_5078_1) or (C_linearis_contig39_9718_1)

2. 1-acyl-glycerone-3-phosphate:long-chain-alcohol O-3-phospho-2-oxopropanyltransferase
   a 1-long-chain acyl-glycerone 3-phosphate + a long-chain fatty alcohol => a 1-alkyl-glycerone 3-phosphate + a long-chain fatty acid + H+  (cytosol)
   Genes: C_linearis_contig16_3769_1

3. acyl/alkyl-DHAP reductase
   a 1-alkyl-glycerone 3-phosphate + NADPH + H+ => a 1-alkyl-sn-glycerol 3-phosphate + NADP+  (cytosol)
   Genes: C_linearis_contig42_10579_1

4. choline kinase
   choline + ATP => H+ + phosphocholine + ADP  (cytosol)
   Genes: (C_linearis_contig11_1221_1) or (C_linearis_contig61_13443_1) or (C_linearis_contig57_12652_1) or (C_linearis_contig59_12853_1)

5. CTP:choline-phosphate cytidylyltransferase
   CTP + phosphocholine + H+ => CDP-choline + diphosphate  (cytosol)
   Genes: (C_linearis_contig61_13363_1) or (C_linearis_contig19_4639_1)

6. diacylglycerol cholinephosphotransferase
   a 2-acyl-1-alkyl-sn-glycerol + CDP-choline => a plasmanylcholine + CMP + H+  (cytosol)
   Genes: (C_linearis_contig8_15514_1) or (C_linearis_contig91_16841_1) or (C_linearis_contig20_5107_1) or (C_linearis_contig43_10618_1)

7. ATP:ethanolamine O-phosphotransferase
   ethanolamine + ATP => H+ + O-phosphoethanolamine + ADP  (cytosol)
   Genes: (C_linearis_contig11_1221_1) or (C_linearis_contig57_12652_1) or (C_linearis_contig61_13443_1) or (C_linearis_contig59_12853_1)

8. CTP:ethanolamine-phosphate cytidylyltransferase
   H+ + O-phosphoethanolamine + CTP => CDP-ethanolamine + diphosphate  (cytosol)
   Genes: C_linearis_contig1_95_1

9. ethanolaminephosphotransferase
   CDP-ethanolamine + a 2-acyl-1-alkyl-sn-glycerol => CMP + H+ + a plasmanylethanolamine  (cytosol)
   Genes: (C_linearis_contig2_4739_1) or (C_linearis_contig43_10618_1) or (C_linearis_contig20_5107_1)

10. RXN-17730
   a 2-acyl-1-alkyl-sn-glycerol 3-phosphate + H2O => a 2-acyl-1-alkyl-sn-glycerol + phosphate  (cytosol)
   Genes: (C_linearis_contig109_1109_1) or (C_linearis_contig11_1277_1 and C_linearis_contig44_10845_1) or (C_linearis_contig15_3226_1) or (C_linearis_contig44_10845_1) or (C_linearis_contig11_1277_1) or (C_linearis_contig48_11243_1) or (C_linearis_contig65_13820_1) or (C_linearis_contig5_11480_1)

11. RXN-17734
   a plasmenylethanolamine + H2O => a 2-acyl-1-Z-alk-1-enyl-sn-glycerol + O-phosphoethanolamine + H+  (cytosol)
   Genes: C_linearis_contig26_6542_1

Subsystem: plasmalogen biosynthesis I (aerobic)